One subsystem of EMBL GEMs Stanieria cyanosphaera PCC 7437, a genome-scale metabolic model of Stanieria cyanosphaera PCC 7437: 3 reactions and 3 genes.
The model file names no subsystems; reactions are grouped by the subsystem or pathway that their identifiers have in BiGG, VMH, KEGG or MetaCyc, so a group may be only a fragment of its pathway.

1. Choline dehydrogenase, EC 1.1.1.1
   Choline + NAD+ -> Betaine aldehyde + H+ + NADH  (cytosol)
   Genes: WP_015192144.1 or WP_015194488.1

2. D amino acid oxidase, EC 1.4.3.3
   D-Alanine + H2O + O2 -> Hydrogen peroxide + Ammonium + Pyruvate  (cytosol)
   Genes: WP_015194655.1

3. G glutamyltransferase, EC 2.3.2.2
   L-Alanine + Reduced glutathione -> Cys-Gly + 5 L Glutamyl L alanine  (cytosol)

Genes: WP_015192144.1, WP_015194488.1, WP_015194655.1

Subsystem: Other Amino Acid Metabolism